Glycerophospholipid metabolism in Marisediminitalea lipolytica

Class: Membrane lipid metabolism. Proteins placed by automatic annotation (unreviewed entries).

Member: glycerol-3-phosphate dehydrogenase [NAD(P)(+)] (EC 1.1.1.94); glycerol-3-phosphate dehydrogenase (NAD(+)) (EC 1.1.1.8). Genes: gpsA (BFC17_03055, A0A1E8FBU6)
  sn-glycerol 3-phosphate + NAD(+) = dihydroxyacetone phosphate + NADH + H(+) [RHEA:11092]
  sn-glycerol 3-phosphate + NADP(+) = dihydroxyacetone phosphate + NADPH + H(+) [RHEA:11096]
